S-adenosyl-L-methionine biosynthesis in Candidatus Pantoea carbekii

Class: Amino-acid biosynthesis. Proteins placed by automatic annotation (unreviewed entries).

Sub-pathway: S-adenosyl-L-methionine from L-methionine
Step 1 of 1: methionine adenosyltransferase (EC 2.5.1.6). Genes: metK (HHS_03320, U3U7D7)
  L-methionine + ATP + H2O = S-adenosyl-L-methionine + phosphate + diphosphate [RHEA:21080]
